Organism: Ichthyobacterium seriolicida. Proteins placed by automatic annotation (unreviewed entries).

Sub-pathway: L-asparagine from L-aspartate (ammonia route)
Step 1 of 1: aspartate--ammonia ligase (EC 6.3.1.1). Genes: asnA (JBKA6_0477, A0A1J1DXB1)
  L-aspartate + NH4(+) + ATP = L-asparagine + AMP + diphosphate + H(+) [RHEA:11372]

Pathway: L-asparagine biosynthesis (amino-acid biosynthesis) in Ichthyobacterium seriolicida.
